Organism: Pannonibacter tanglangensis. Proteins placed by automatic annotation (unreviewed entries).

Sub-pathway: UDP from UMP (UMPK route)
Step 1 of 1: UMP kinase (EC 2.7.4.22). Genes: pyrH (GWI72_06815, A0A7X5F3T7)
  UMP + ATP = UDP + ADP [RHEA:24400]

Sub-pathway: CTP from UDP
Step 2 of 2: CTP synthase (glutamine hydrolyzing) (EC 6.3.4.2). Genes: pyrG (GWI72_05685, A0A7X5F123)
  UTP + L-glutamine + ATP + H2O = CTP + L-glutamate + ADP + phosphate + 2 H(+) [RHEA:26426]
  UTP + NH4(+) + ATP = CTP + ADP + phosphate + 2 H(+) [RHEA:16597]
  L-glutamine + H2O = L-glutamate + NH4(+) [RHEA:15889]

Pathway: CTP biosynthesis via de novo pathway (pyrimidine metabolism) in Pannonibacter tanglangensis.
